Pathway: Aminoacyl-tRNA biosynthesis - Niabella yanshanensis
KEGG pathway nyn00970
Organism: Niabella yanshanensis (Prokaryotes > Bacteria > Bacteroidota > Niabella)
Genes are placed on KEGG's reference pathway by orthology. The organism may not use every step.
Class: Genetic Information Processing > Translation

Reactions:
- L-Tyrosine => L-Tyrosyl-tRNA(Tyr). ATP + L-Tyrosine + tRNA(Tyr) <=> AMP + Diphosphate + L-Tyrosyl-tRNA(Tyr) (R02918, EC 6.1.1.1). Catalysed by tyrosyl-tRNA synthetase: tyrS (U0035_09810).
- L-Alanine => L-Alanyl-tRNA. ATP + L-Alanine + tRNA(Ala) <=> AMP + Diphosphate + L-Alanyl-tRNA (R03038, EC 6.1.1.7). Catalysed by alanyl-tRNA synthetase: alaS (U0035_14475).
- L-Arginine => L-Arginyl-tRNA(Arg). ATP + L-Arginine + tRNA(Arg) <=> AMP + Diphosphate + L-Arginyl-tRNA(Arg) (R03646, EC 6.1.1.19). Catalysed by arginyl-tRNA synthetase: argS (U0035_21725).
- L-Asparagine => L-Asparaginyl-tRNA(Asn). ATP + L-Asparagine + tRNA(Asn) <=> AMP + Diphosphate + L-Asparaginyl-tRNA(Asn) (R03648, EC 6.1.1.22). Catalysed by asparaginyl-tRNA synthetase: asnS (U0035_13380).
- L-Asparaginyl-tRNA(Asn) => L-Aspartyl-tRNA(Asn). L-Asparaginyl-tRNA(Asn) + L-Glutamate + Orthophosphate + ADP <=> L-Aspartyl-tRNA(Asn) + L-Glutamine + ATP + H2O (R04212, EC 6.3.5.6). Catalysed by aspartyl-tRNA(Asn)/glutamyl-tRNA(Gln) amidotransferase subunit A: gatA (U0035_16235); aspartyl-tRNA(Asn)/glutamyl-tRNA(Gln) amidotransferase subunit B: gatB (U0035_14495); aspartyl-tRNA(Asn)/glutamyl-tRNA(Gln) amidotransferase subunit C: gatC (U0035_06560).
- L-Cysteine => L-Cysteinyl-tRNA(Cys). ATP + L-Cysteine + tRNA(Cys) <=> AMP + Diphosphate + L-Cysteinyl-tRNA(Cys) (R03650, EC 6.1.1.16). Catalysed by cysteinyl-tRNA synthetase: cysS (U0035_14885).
- L-Glutamine => Glutaminyl-tRNA. ATP + L-Glutamine + tRNA(Gln) <=> AMP + Diphosphate + Glutaminyl-tRNA (R03652, EC 6.1.1.18). Catalysed by glutaminyl-tRNA synthetase: U0035_08900.
- Glutaminyl-tRNA => L-Glutamyl-tRNA(Gln). Glutaminyl-tRNA + L-Glutamate + Orthophosphate + ADP <=> L-Glutamyl-tRNA(Gln) + L-Glutamine + ATP + H2O (R03905, EC 6.3.5.7). Catalysed by aspartyl-tRNA(Asn)/glutamyl-tRNA(Gln) amidotransferase subunit A: gatA; aspartyl-tRNA(Asn)/glutamyl-tRNA(Gln) amidotransferase subunit B: gatB; aspartyl-tRNA(Asn)/glutamyl-tRNA(Gln) amidotransferase subunit C: gatC.
- Glycine => Glycyl-tRNA(Gly). ATP + Glycine + tRNA(Gly) <=> AMP + Diphosphate + Glycyl-tRNA(Gly) (R03654, EC 6.1.1.14). Catalysed by glycyl-tRNA synthetase: U0035_09900.
- L-Histidine => L-Histidyl-tRNA(His). ATP + L-Histidine + tRNA(His) <=> AMP + Diphosphate + L-Histidyl-tRNA(His) (R03655, EC 6.1.1.21). Catalysed by histidyl-tRNA synthetase: hisS (U0035_10020).
- L-Isoleucine => L-Isoleucyl-tRNA(Ile). ATP + L-Isoleucine + tRNA(Ile) <=> AMP + Diphosphate + L-Isoleucyl-tRNA(Ile) (R03656, EC 6.1.1.5). Catalysed by isoleucyl-tRNA synthetase: ileS (U0035_10110).
- L-Leucine => L-Leucyl-tRNA. ATP + L-Leucine + tRNA(Leu) <=> AMP + Diphosphate + L-Leucyl-tRNA (R03657, EC 6.1.1.4). Catalysed by leucyl-tRNA synthetase: U0035_11805.
- L-Lysine => L-Lysyl-tRNA. ATP + L-Lysine + tRNA(Lys) <=> AMP + Diphosphate + L-Lysyl-tRNA (R03658, EC 6.1.1.6). Catalysed by lysyl-tRNA synthetase, class II: lysS (U0035_13305).
- L-Methionine => L-Methionyl-tRNA. ATP + L-Methionine + tRNA(Met) <=> AMP + Diphosphate + L-Methionyl-tRNA (R03659, EC 6.1.1.10). Catalysed by methionyl-tRNA synthetase: metG (U0035_15925).
- L-Methionyl-tRNA + 10-Formyltetrahydrofolate <=> Tetrahydrofolate + N-Formylmethionyl-tRNA (R03940, EC 2.1.2.9). Catalysed by methionyl-tRNA formyltransferase: fmt (U0035_00720).
- L-Phenylalanine => L-Phenylalanyl-tRNA(Phe). ATP + L-Phenylalanine + tRNA(Phe) <=> AMP + Diphosphate + L-Phenylalanyl-tRNA(Phe) (R03660, EC 6.1.1.20). Catalysed by phenylalanyl-tRNA synthetase alpha chain: pheS (U0035_14825); phenylalanyl-tRNA synthetase beta chain: pheT (U0035_16290).
- L-Proline => L-Prolyl-tRNA(Pro). ATP + L-Proline + tRNA(Pro) <=> AMP + Diphosphate + L-Prolyl-tRNA(Pro) (R03661, EC 6.1.1.15). Catalysed by prolyl-tRNA synthetase: proS (U0035_17005).
- L-Serine => L-Seryl-tRNA(Ser). ATP + L-Serine + tRNA(Ser) <=> AMP + Diphosphate + L-Seryl-tRNA(Ser) (R03662, EC 6.1.1.11). Catalysed by seryl-tRNA synthetase: serS (U0035_12390).
- L-Threonine => L-Threonyl-tRNA(Thr). ATP + L-Threonine + tRNA(Thr) <=> AMP + Diphosphate + L-Threonyl-tRNA(Thr) (R03663, EC 6.1.1.3). Catalysed by threonyl-tRNA synthetase: thrS (U0035_08645).
- L-Tryptophan => L-Tryptophanyl-tRNA(Trp). ATP + L-Tryptophan + tRNA(Trp) <=> AMP + Diphosphate + L-Tryptophanyl-tRNA(Trp) (R03664, EC 6.1.1.2). Catalysed by tryptophanyl-tRNA synthetase: trpS (U0035_04710).
- L-Valine => L-Valyl-tRNA(Val). ATP + L-Valine + tRNA(Val) <=> AMP + Diphosphate + L-Valyl-tRNA(Val) (R03665, EC 6.1.1.9). Catalysed by valyl-tRNA synthetase: U0035_08980.
- L-Aspartate => L-Aspartyl-tRNA(Asp). tRNA(Asp) + L-Aspartate + ATP <=> L-Aspartyl-tRNA(Asp) + Diphosphate + AMP (R05577, EC 6.1.1.12). Catalysed by aspartyl-tRNA synthetase: aspS (U0035_07220).
- L-Glutamate => L-Glutamyl-tRNA(Glu). tRNA(Glu) + L-Glutamate + ATP <=> L-Glutamyl-tRNA(Glu) + Diphosphate + AMP (R05578, EC 6.1.1.17). Catalysed by glutamyl-tRNA synthetase: gltX (U0035_16500).
- L-Serine => L-Seryl-tRNA(Sec). ATP + L-Serine + tRNA(Sec) <=> AMP + Diphosphate + L-Seryl-tRNA(Sec) (R08218, EC 6.1.1.11). Catalysed by seryl-tRNA synthetase: serS.
